A KEGG organism pathway
Organism: Intrasporangium calvum (Prokaryotes > Bacteria > Actinomycetota > Intrasporangium)
The steps and any description are KEGG's general ones. This genome's genes are matched to them by orthology.
Only part of this genome's gene assignments is listed here.

Reactions
* L-Tyrosine <=> 3-(4-Hydroxyphenyl)pyruvate. L-Tyrosine + 2-Oxoglutarate <=> 3-(4-Hydroxyphenyl)pyruvate + L-Glutamate (R00734, EC 2.6.1.9). Catalysed by histidinol-phosphate aminotransferase: Intca_0247, Intca_1539.
* Prephenate => 3-(4-Hydroxyphenyl)pyruvate. Prephenate + NAD+ <=> 3-(4-Hydroxyphenyl)pyruvate + CO2 + NADH + H+ (R01728, EC 1.3.1.12). Catalysed by prephenate dehydrogenase: Intca_1836.

The pathway described above: Novobiocin biosynthesis - Intrasporangium calvum
KEGG pathway ica00401
Class: Metabolism > Biosynthesis of other secondary metabolites
